dlk1
Organism: Xenopus tropicalis

Receptors in cell-cell communication lists:
1. notch1 (Neurogenic locus notch homolog protein 1): listed by ConnectomeDB2025; inferred from the human pair; PMID 21419176